Glycerophospholipid metabolism in Idiomarina ramblicola

Class: Membrane lipid metabolism. Proteins placed by automatic annotation (unreviewed entries).

Member: glycerol-3-phosphate dehydrogenase [NAD(P)(+)] (EC 1.1.1.94); glycerol-3-phosphate dehydrogenase (NAD(+)) (EC 1.1.1.8). Genes: gpsA (CWI78_05940, A0A432YZY0)
  sn-glycerol 3-phosphate + NAD(+) = dihydroxyacetone phosphate + NADH + H(+) [RHEA:11092]
  sn-glycerol 3-phosphate + NADP(+) = dihydroxyacetone phosphate + NADPH + H(+) [RHEA:11096]
